Glycine, serine and threonine metabolism - Gulosibacter molinativorax
KEGG pathway gmn00260
Organism: Gulosibacter molinativorax (Prokaryotes > Bacteria > Actinomycetota > Gulosibacter)
The steps and any description are KEGG's general ones. This genome's genes are matched to them by orthology.
Class: Metabolism > Amino acid metabolism

Threonine biosynthesis, aspartate => homoserine => threonine (module M00018, complete in this genome)
Step 1: L-Aspartate => 4-Phospho-L-aspartate. ATP + L-Aspartate <=> ADP + 4-Phospho-L-aspartate (R00480, EC 2.7.2.4). Catalysed by aspartate kinase: lysC (GMOLON4_2842).
Step 2: 4-Phospho-L-aspartate => L-Aspartate 4-semialdehyde. L-Aspartate 4-semialdehyde + Orthophosphate + NADP+ <=> 4-Phospho-L-aspartate + NADPH + H+ (R02291, EC 1.2.1.11). Catalysed by aspartate-semialdehyde dehydrogenase: asd (GMOLON4_2843).
Step 3: L-Aspartate 4-semialdehyde <=> L-Homoserine. L-Homoserine + NAD+ <=> L-Aspartate 4-semialdehyde + NADH + H+ (R01773, EC 1.1.1.3). Catalysed by homoserine dehydrogenase: thrA (GMOLON4_1143). Alternatively: L-Homoserine + NADP+ <=> L-Aspartate 4-semialdehyde + NADPH + H+ (R01775, EC 1.1.1.3). Catalysed by homoserine dehydrogenase: thrA.
Step 4: L-Homoserine => O-Phospho-L-homoserine. ATP + L-Homoserine <=> ADP + O-Phospho-L-homoserine (R01771, EC 2.7.1.39). Catalysed by homoserine kinase: thrB (GMOLON4_1142).
Step 5: O-Phospho-L-homoserine => L-Threonine. O-Phospho-L-homoserine + H2O <=> L-Threonine + Orthophosphate (R01466, EC 4.2.3.1). Catalysed by threonine synthase: thrC (GMOLON4_1648).

Serine biosynthesis, glycerate-3P => serine (module M00020, complete in this genome)
Step 1: 3-Phospho-D-glycerate <=> 3-Phosphonooxypyruvate. 3-Phospho-D-glycerate + NAD+ <=> 3-Phosphonooxypyruvate + NADH + H+ (R01513, EC 1.1.1.95). Catalysed by D-3-phosphoglycerate dehydrogenase / 2-oxoglutarate reductase: serA (GMOLON4_2352).
Step 2: 3-Phosphonooxypyruvate <=> O-Phospho-L-serine. O-Phospho-L-serine + 2-Oxoglutarate <=> 3-Phosphonooxypyruvate + L-Glutamate (R04173, EC 2.6.1.52). Catalysed by phosphoserine aminotransferase: serC (GMOLON4_3233).
Step 3: O-Phospho-L-serine => L-Serine. O-Phospho-L-serine + H2O <=> L-Serine + Orthophosphate (R00582, EC 3.1.3.3). Catalysed by phosphoserine phosphatase: serB (GMOLON4_784).

Further reactions
  Glycine <=> L-Serine. 5,10-Methylenetetrahydrofolate + Glycine + H2O <=> Tetrahydrofolate + L-Serine (R00945, EC 2.1.2.1). Catalysed by glycine hydroxymethyltransferase: glyA (GMOLON4_3150).
  L-Serine => Pyruvate. L-Serine <=> Pyruvate + Ammonia (R00220, EC 4.3.1.19). Catalysed by threonine dehydratase: ilvA (GMOLON4_1441).
  Betaine aldehyde => Betaine. Betaine aldehyde + NAD+ + H2O <=> Betaine + NADH + 2 H+ (R02565, EC 1.2.1.8). Catalysed by betaine-aldehyde dehydrogenase: styD (GMOLON4_2498).
  Betaine aldehyde => Betaine. Betaine aldehyde + NADP+ + H2O <=> Betaine + NADPH + 2 H+ (R02566, EC 1.2.1.8). Catalysed by betaine-aldehyde dehydrogenase: styD.
  Dihydrolipoylprotein => Lipoylprotein. Dihydrolipoylprotein + NAD+ <=> Lipoylprotein + NADH + H+ (R03815, EC 1.8.1.4). Catalysed by dihydrolipoyl dehydrogenase: lpdB (GMOLON4_864).
  L-Threonine <=> Glycine. L-Threonine <=> Glycine + Acetaldehyde (R00751, EC 4.1.2.48). Catalysed by threonine aldolase: ltaE (GMOLON4_2958).
  Glycine <=> L-Allothreonine. L-Allothreonine <=> Glycine + Acetaldehyde (R06171, EC 4.1.2.48). Catalysed by threonine aldolase: ltaE.
  L-Threonine => 2-Oxobutanoate. L-Threonine <=> 2-Oxobutanoate + Ammonia (R00996, EC 4.3.1.19). Catalysed by threonine dehydratase: ilvA.
  L-Serine => L-Tryptophan. L-Serine + Indoleglycerol phosphate <=> L-Tryptophan + D-Glyceraldehyde 3-phosphate + H2O (R02722, EC 4.2.1.20). Catalysed by tryptophan synthase alpha chain: trpA (GMOLON4_733); tryptophan synthase beta chain: trpB (GMOLON4_732).
  D-Glycerate => 2-Phospho-D-glycerate. D-Glycerate + ATP <=> 2-Phospho-D-glycerate + ADP (R08572, EC 2.7.1.165). Catalysed by glycerate 2-kinase: garK (GMOLON4_2243).
  2-Phospho-D-glycerate <=> 3-Phospho-D-glycerate (R01518, EC 5.4.2.11). Catalysed by 2,3-bisphosphoglycerate-dependent phosphoglycerate mutase: gpmA (GMOLON4_3183).

Modules complete in this genome
  Serine biosynthesis, glycerate-3P => serine (M00020)
  Threonine biosynthesis, aspartate => homoserine => threonine (M00018)
